Gut microbiome atlas model msp_1691: Folate biosynthesis
Organism: unclassified Phascolarctobacterium (metagenomic species pangenome msp_1691)
9 reactions.
The model file names no subsystems; reactions are grouped by the subsystem or pathway that their identifiers have in BiGG, VMH, KEGG or MetaCyc, so a group may be only a fragment of its pathway.

1. GTP 7,8-8,9-dihydrolase (rxn00302), EC 3.5.4.16
   H2O + GTP => Formamidopyrimidine nucleoside triphosphate  (cytosol)

2. Formamidopyrimidine nucleoside triphosphate 7,8-8,9-dihydrolase (rxn03419), EC 3.5.4.16
   H2O + Formamidopyrimidine nucleoside triphosphate <=> Formate + H+ + 2,5-Diaminopyrimidine nucleoside triphosphate  (cytosol)

3. GTP 7,8-8,9-dihydrolase (rxn03421), EC 3.5.4.16, 6.-.-.-
   2,5-Diaminopyrimidine nucleoside triphosphate <=> 2,5-Diamino-6-(5'-triphosphoryl-3',4'-trihydroxy-2'-oxopentyl)- amino-4-oxopyrimidine  (cytosol)

4. 2-Amino-4-hydroxy-6-(erythro-1,2,3-trihydroxypropyl) (rxn03174), EC 3.5.4.16
   2,5-Diamino-6-(5'-triphosphoryl-3',4'-trihydroxy-2'-oxopentyl)- amino-4-oxopyrimidine => H2O + 7,8-Dihydroneopterin 3'-triphosphate  (cytosol)

5. 2-Amino-4-hydroxy-6-(erythro-1,2,3-trihydroxypropyl) (rxn03167), EC 3.1.3.1
   3 H2O + 7,8-Dihydroneopterin 3'-triphosphate => 3 Phosphate + 3 H+ + Dihydroneopterin  (cytosol)

6. Tetrahydrofolate:L-glutamate gamma-ligase (ADP-forming) (rxn00689), EC 6.3.2.17
   ATP + L-Glutamate + Tetrahydrofolate => ADP + Phosphate + H+ + THF-L-glutamate  (cytosol)

7. 2-Amino-4-hydroxy-6-hydroxymethyl-7,8-dihydropteridine:4- (rxn02200), EC 2.5.1.15
   ABEE + 6-hydroxymethyl dihydropterin => H2O + Dihydropteroate  (cytosol)

8. 7,8-dihydropteroate:L-glutamate ligase (ADP-forming) (rxn01603), EC 6.3.2.12, 6.3.2.17
   ATP + L-Glutamate + Dihydropteroate => ADP + Phosphate + H+ + Dihydrofolate  (cytosol)

9. 2-Amino-4-hydroxy-6-hydroxymethyl-7,8-dihydropteridine- (rxn02201), EC 2.5.1.15
   ABEE + 2-Amino-4-hydroxy-6-hydroxymethyl-7-8-dihydropteridinediphosphate => PPi + Dihydropteroate  (cytosol)